One subsystem of EMBL GEMs Dyadobacter koreensis DSM 19938, a genome-scale metabolic model of Dyadobacter koreensis DSM 19938: 16 reactions and 24 genes.
The model file names no subsystems; reactions are grouped by the subsystem or pathway that their identifiers have in BiGG, VMH, KEGG or MetaCyc, so a group may be only a fragment of its pathway.

reaction | equation | compartment | EC | gene rule | PMID
Calcium transport via ABC system | ATP [cytosol] + H2O [cytosol] + Calcium [extracellular space] => ADP [cytosol] + Calcium [cytosol] + H+ [cytosol] + Phosphate [cytosol] | several | 3.6.3.8 | WP_090338449.1 | -
Glucose dehydrogenase (ubiquinone-8 as acceptor) | Ubiquinone-8 [cytosol] + D-Glucose [extracellular space] + H2O [extracellular space] => Ubiquinol-8 [cytosol] + D-Gluconate [extracellular space] + H+ [extracellular space] | several | - | WP_090335314.1 | -
Glucose dehydrogenase (ubiquinone-8 as acceptor) (periplasm) | Ubiquinone-8 [cytosol] + D-Glucose [periplasm] + H2O [periplasm] => Ubiquinol-8 [cytosol] + D-Gluconate [periplasm] + H+ [periplasm] | several | - | WP_090335314.1 or WP_090335385.1 or WP_090335618.1 or WP_090338009.1 | -
L-Lactate dehydrogenase (ubiquinone) | L-Lactate + Ubiquinone-8 => Pyruvate + Ubiquinol-8 | cytosol | 1.1.2.3 | WP_090341645.1 and WP_090341648.1 and WP_090341650.1 | -
Pyruvate oxidase | H2O + Pyruvate + Ubiquinone-8 => Acetate + CO2 + Ubiquinol-8 | cytosol | - | WP_090331931.1 | -
L-Lactate dehydrogenase (menaquinone) | L-Lactate + Menaquinone 8 => Menaquinol 8 + Pyruvate | cytosol | 1.1.2.3 | WP_090341645.1 and WP_090341648.1 and WP_090341650.1 | -
NADH dehydrogenase (menaquinone-8 & 0 protons) | H+ + Menaquinone 8 + NADH => Menaquinol 8 + NAD+ | cytosol | - | WP_090334839.1 | -
NADH dehydrogenase (ubiquinone-8 ) | H+ + NADH + Ubiquinone-8 => NAD+ + Ubiquinol-8 | cytosol | - | WP_090334839.1 or WP_090337836.1 or WP_090338699.1 | -
NADPH Quinone Reductase (Ubiquinone-8) | H+ + NADPH + Ubiquinone-8 => NADP+ + Ubiquinol-8 | cytosol | - | WP_090330523.1 or WP_090338142.1 | -
NADPH Quinone Reductase (Menaquinone-8) | H+ + Menaquinone 8 + NADPH => Menaquinol 8 + NADP+ | cytosol | - | WP_090330523.1 | -
Nitrite Reductase (NADH) | 5 H+ + 3 NADH + Nitrite => 2 H2O + 3 NAD+ + Ammonium | cytosol | 1.7.1.4 | WP_090335418.1 and WP_090335419.1 | -
QRr | H+ + NADPH + Ubiquinone => NADP+ + Ubiquinol | cytosol | - | WP_090337662.1 | -
Thioredoxin reductase (NADPH) | H+ + NADPH + Oxidized thioredoxin => NADP+ + Reduced thioredoxin | cytosol | 1.8.1.9 | WP_090332152.1 or WP_090333473.1 or WP_090338590.1 or WP_090339230.1 or WP_090341605.1 or (WP_090332461.1 and WP_090338590.1) or (WP_090338216.1 and WP_090338590.1) or (WP_090338590.1 and WP_090339230.1) | -
NADH dehydrogenase (demethylmenaquinone-8 & 0 protons) | 2-Demethylmenaquinone 8 + H+ + NADH => 2-Demethylmenaquinol 8 + NAD+ | cytosol | - | WP_090334839.1 | -
Thiosulfate Dehydrogenase Demethylmenaquinol 8  periplasm | 2-Demethylmenaquinol 8 [cytosol] + 2 H+ [periplasm] + Thiosulfate [periplasm] => 2-Demethylmenaquinone 8 [cytosol] + 2 H+ [cytosol] + Hydrogen sulfide [periplasm] + Sulfite [periplasm] | several | - | - | -
NADPH Quinone Reductase (2-Demethylmenaquinone-8) | 2-Demethylmenaquinone 8 + H+ + NADPH => 2-Demethylmenaquinol 8 + NADP+ | cytosol | - | WP_090330523.1 | -

Subsystem: Oxidative Phosphorylation